Selenocompound metabolism in Paenibacillus ottowii
Subsystem of 2315729.3 (emmamglass/ProbioticsAndWomensHealth), a genome-scale metabolic model of Paenibacillus ottowii. It holds 8 reactions and 34 genes.
The model file names no subsystems; reactions are grouped by the subsystem or pathway that their identifiers have in BiGG, VMH, KEGG or MetaCyc, so a group may be only a fragment of its pathway.
The model names genes by KEGG entries, such as hjt:DVR14_15190. These are probably homologs, not this organism's own genes.

1. Hydrogen selenide:NADP+ oxidoreductase, EC 1.8.1.-, 1.8.1.9
   Selenite + 3 NADPH + 4 H+ ⇌ Selenide + 3 H2O + 3 NADP  (cytosol)
   Genes: hjt:DVR14_15190 or elm:ELI_0642 or mll:B1R94_15795 or ppq:PPSQR21_020660 or smal:SMALA_2227 or kfv:AS188_07430 or nom:AAT17_05375 or baci:B1NLA3E_18345 or mrs:Murru_0974 or sphz:E3D81_00260 or mmc:Mmcs_5310 or ppm:PPSC2_00895 or sphe:GFH32_17950 or ppm:PPSC2_10630 or ppq:PPSQR21_043320

2. Selenide,Water Dikinase, EC 2.7.9.3
   H2O + ATP + Selenide ⇌ Selenophosphate + Phosphate + AMP + H+  (cytosol)
   Genes: halc:EY643_18935

3. methaneselenol:NADP+ oxidoreductase, EC 1.8.1.9
   Methylselenic acid + 2 NADPH + 3 H+ ⇌ Methaneselenol + 2 H2O + 2 NADP  (cytosol)
   Genes: hjt:DVR14_15190 or elm:ELI_0642 or mll:B1R94_15795 or ppq:PPSQR21_020660 or smal:SMALA_2227 or kfv:AS188_07430 or nom:AAT17_05375 or baci:B1NLA3E_18345 or mrs:Murru_0974 or sphz:E3D81_00260 or mmc:Mmcs_5310 or ppm:PPSC2_00895 or sphe:GFH32_17950 or ppm:PPSC2_10630 or ppq:PPSQR21_043320

4. Selenomethionine methanethiol-lyase (deaminating), EC 4.4.1.1, 4.4.1.11
   Selenomethionine + H2O ⇌ Methaneselenol + NH3 + 2-Oxobutyrate  (cytosol)
   Genes: mhd:Marky_1674

5. O-phosphorylhomoserine phosphate-lyase (adding selenocysteine), EC 2.5.1.48
   Selenocysteine + O-Phosphorylhomoserine ⇌ Selenocystathionine + Phosphate  (cytosol)
   Genes: ppq:PPSQR21_015370 or tma:TM1270

6. Selenocystathionine L-homocysteine-lyase (deaminating), EC 4.4.1.8
   H2O + Selenocystathionine ⇌ NH3 + Pyruvate + Selenohomocysteine  (cytosol)
   Genes: ppm:PPSC2_07250 or tta:Theth_1508

7. 5-methyltetrahydropteroyltri-L-glutamate:L-selenohomocysteine Se-methyltransferase, EC 2.1.1.13, 2.1.1.14
   Selenohomocysteine + 5-Methyltetrahydropteroyltri-L-glutamate ⇌ Selenomethionine + Tetrahydropteroyltri-L-glutamate  (cytosol)
   Genes: ppm:PPSC2_08500 or ppo:PPM_4734 or ppm:PPSC2_13700 or daa:AKL17_2636

8. ATP:selenate adenylyltransferase, EC 2.7.7.4
   Selenate + ATP ⇌ PPi + Adenylylselenate  (cytosol)
   Genes: aol:S58_11700 or bomb:GT348_07960 or mee:DA075_27050 or aoz:HUE56_19560 or nio:NITINOP_1277 or ppm:PPSC2_22265 or cell:CBR65_02990 or pmob:HG718_01310 or brk:CWS35_01960